L-proline degradation into L-glutamate in Myroides odoratus

Class: Amino-acid degradation. Proteins placed by automatic annotation (unreviewed entries).

Sub-pathway: L-glutamate from L-proline
Step 2 of 2: L-glutamate gamma-semialdehyde dehydrogenase (EC 1.2.1.88). Genes: rocA1 (NCTC11179_03219, A0A378RVQ8)
  L-glutamate 5-semialdehyde + NAD(+) + H2O = L-glutamate + NADH + 2 H(+) [RHEA:30235]
